Myo-inositol degradation into D-glucuronate in Cotesia congregata

Class: Polyol metabolism. Proteins placed by automatic annotation (unreviewed entries).

Sub-pathway: D-glucuronate from myo-inositol
Step 1 of 1: inositol oxygenase (EC 1.13.99.1). Genes: HICCMSTLAB_LOCUS11574 (A0A8J2MYF8)
  myo-inositol + O2 = D-glucuronate + H2O + H(+) [RHEA:23696]
